A KEGG organism pathway
Organism: Pantoea stewartii subsp. stewartii (Prokaryotes > Bacteria > Enterobacteria > Pantoea)
The steps and any description are KEGG's general ones. This genome's genes are matched to them by orthology.

[Genes]
- DSJ_04850: single-stranded-DNA-specific exonuclease RecJ [K07462; EC 3.1.-.-]
- DSJ_02890: ssDNA-binding protein [K03111]
- DSJ_12025: ssDNA-binding protein [K03111]
- DSJ_17945: hypothetical protein [K03111]
- DSJ_22770: single-stranded DNA-binding protein [K03111]
- DSJ_23195: single-stranded DNA-binding protein [K03111]
- DSJ_00015: DNA replication/repair protein RecF [K03629]
- DSJ_07135: DNA repair protein RecO [K03584]
- DSJ_18990: recombination protein RecR [K06187]
- DSJ_05350: recombinase RecA [K03553]
- DSJ_00250: DNA polymerase I [K02335; EC 2.7.7.7]
- DSJ_15280: Holliday junction DNA helicase RuvA [K03550]
- DSJ_15275: Holliday junction DNA helicase RuvB [K03551; EC 5.6.2.4]
- DSJ_15285: crossover junction endodeoxyribonuclease RuvC [K01159; EC 3.1.21.10]
- DSJ_00180: ATP-dependent DNA helicase RecG [K03655; EC 5.6.2.4]
- DSJ_04970: exodeoxyribonuclease V subunit beta [K03582; EC 3.1.11.5]
- DSJ_04960: exodeoxyribonuclease V subunit gamma [K03583; EC 3.1.11.5]
- DSJ_04975: exodeoxyribonuclease V subunit alpha [K03581; EC 3.1.11.5]
- DSJ_06715: DNA polymerase III subunit alpha [K02337; EC 2.7.7.7]
- DSJ_00010: DNA polymerase III subunit beta [K02338; EC 2.7.7.7]
- DSJ_19000: DNA polymerase III subunit gamma/tau [K02343; EC 2.7.7.7]
- DSJ_08035: DNA polymerase III subunit delta [K02340; EC 2.7.7.7]
- DSJ_10695: DNA polymerase III subunit delta' [K02341; EC 2.7.7.7]
- DSJ_19390: DNA polymerase III subunit epsilon [K02342; EC 2.7.7.7]
- DSJ_15185: DNA polymerase III subunit theta [K02345; EC 2.7.7.7]
- DSJ_24030: DNA polymerase III subunit theta [K02345; EC 2.7.7.7]
- DSJ_04255: DNA polymerase III subunit chi [K02339; EC 2.7.7.7]
- DSJ_04445: DNA polymerase III subunit psi [K02344; EC 2.7.7.7]
- DSJ_02715: primosomal protein N' [K04066; EC 5.6.2.4]
- DSJ_21540: primosomal replication protein N [K02686]
- DSJ_19015: PriC [K04067]
- DSJ_00100: primosomal protein DnaI [K02317]

The pathway described above: Homologous recombination - Pantoea stewartii subsp. stewartii
KEGG pathway pstw03440
Class: Genetic Information Processing > Replication and repair

Homologous recombination (HR) is essential for the accurate repair of DNA double-strand breaks (DSBs), potentially lethal lesions. HR takes place in the late S-G2 phase of the cell cycle and involves the generation of a single-stranded region of DNA, followed by strand invasion, formation of a Holliday junction, DNA synthesis using the intact strand as a template, branch migration and resolution. It is investigated that RecA/Rad51 family proteins play a central role. The breast cancer susceptibility protein Brca2 and the RecQ helicase BLM (Bloom syndrome mutated) are tumor suppressors that maintain genome integrity, at least in part, through HR.
